Lelliottia_amnigena_S32_bc32__testmultiplegenomes_RAST_fbamodel_SEED_model (TheMEMOLab/SalmonMicrobialGenomeAtlas_SMGA): Pyruvate metabolism
Organism: Lelliottia amnigena
13 reactions and 25 genes.
The model file names no subsystems; reactions are grouped by the subsystem or pathway that their identifiers have in BiGG, VMH, KEGG or MetaCyc, so a group may be only a fragment of its pathway.

1. S Lactoylglutathione hydrolase, EC 3.1.2.6
   H2O + (R)-S-Lactoylglutathione => GSH + H+ + D-Lactate  (cytosol_0)
   Genes: Lelliottia_amnigena_S32_bc32__testmultiplegenomes.RAST.CDS.1624

2. S Lactoylglutathione methylglyoxal lyase isomerizing, EC 4.4.1.5
   (R)-S-Lactoylglutathione <=> GSH + 2-Oxopropanal  (cytosol_0)
   Genes: Lelliottia_amnigena_S32_bc32__testmultiplegenomes.RAST.CDS.340

3. Lactate NAD plus oxidoreductase, EC 1.1.1.28
   NAD + D-Lactate <=> NADH + Pyruvate + H+  (cytosol_0)
   Genes: Lelliottia_amnigena_S32_bc32__testmultiplegenomes.RAST.CDS.33 or Lelliottia_amnigena_S32_bc32__testmultiplegenomes.RAST.CDS.4619 or Lelliottia_amnigena_S32_bc32__testmultiplegenomes.RAST.CDS.4621 or Lelliottia_amnigena_S32_bc32__testmultiplegenomes.RAST.CDS.4620 or Lelliottia_amnigena_S32_bc32__testmultiplegenomes.RAST.CDS.4618

4. ATP:pyruvate,water phosphotransferase, EC 2.7.9.2
   H2O + ATP + Pyruvate => Phosphate + AMP + Phosphoenolpyruvate + 3 H+  (cytosol_0)
   Genes: Lelliottia_amnigena_S32_bc32__testmultiplegenomes.RAST.CDS.429

5. phosphate oxaloacetate carboxy lyase adding phosphatephosphoenolpyruvate forming, EC 4.1.1.31
   Phosphate + Oxaloacetate + H+ <=> H2O + CO2 + Phosphoenolpyruvate  (cytosol_0)
   Genes: Lelliottia_amnigena_S32_bc32__testmultiplegenomes.RAST.CDS.2794

6. Acetyl-CoA:formate C-acetyltransferase, EC 2.3.1.54
   CoA + Pyruvate => Acetyl-CoA + Formate  (cytosol_0)
   Genes: Lelliottia_amnigena_S32_bc32__testmultiplegenomes.RAST.CDS.3443 or Lelliottia_amnigena_S32_bc32__testmultiplegenomes.RAST.CDS.1002 or Lelliottia_amnigena_S32_bc32__testmultiplegenomes.RAST.CDS.898

7. acetyl CoA glyoxylate C acetyltransferase thioester hydrolysing carboxymethyl forming, EC 2.3.3.9, 4.1.3.2
   H2O + Acetyl-CoA + Glyoxalate => CoA + H+ + L-Malate  (cytosol_0)
   Genes: Lelliottia_amnigena_S32_bc32__testmultiplegenomes.RAST.CDS.2304 or Lelliottia_amnigena_S32_bc32__testmultiplegenomes.RAST.CDS.2306 or Lelliottia_amnigena_S32_bc32__testmultiplegenomes.RAST.CDS.2305

8. (S)-Malate:(acceptor) oxidoreductase, EC 1.1.5.4
   FAD + H+ + L-Malate <=> Oxaloacetate + FADH2  (cytosol_0)
   Genes: Lelliottia_amnigena_S32_bc32__testmultiplegenomes.RAST.CDS.4535

9. S malate NAD plus oxidoreductase decarboxylating, EC 1.1.1.38, 1.1.1.39
   NAD + L-Malate => NADH + CO2 + Pyruvate  (cytosol_0)
   Genes: Lelliottia_amnigena_S32_bc32__testmultiplegenomes.RAST.CDS.5633

10. (S)-Lactate:ferricytochrome-c 2-oxidoreductase, EC 1.1.2.3
   2 Cytochrome c3+ + L-Lactate <=> Pyruvate + 2 H+ + 2 Cytochrome c2+  (cytosol_0)
   Genes: Lelliottia_amnigena_S32_bc32__testmultiplegenomes.RAST.CDS.2434

11. (S)-Malate:NADP+ oxidoreductase(oxaloacetate-decarboxylating), EC 1.1.1.40
   NADP + L-Malate => NADPH + CO2 + Pyruvate  (cytosol_0)
   Genes: Lelliottia_amnigena_S32_bc32__testmultiplegenomes.RAST.CDS.4348

12. (S)-lactaldehyde:NAD+ oxidoreductase, EC 1.2.1.-, 1.2.1.21, 1.2.1.22
   H2O + NAD + L-Lactaldehyde <=> NADH + 2 H+ + L-Lactate  (cytosol_0)
   Genes: Lelliottia_amnigena_S32_bc32__testmultiplegenomes.RAST.CDS.2732 or (Lelliottia_amnigena_S32_bc32__testmultiplegenomes.RAST.CDS.6 or Lelliottia_amnigena_S32_bc32__testmultiplegenomes.RAST.CDS.5) or Lelliottia_amnigena_S32_bc32__testmultiplegenomes.RAST.CDS.2416

13. Acetyl phosphate phosphohydrolase, EC 3.6.1.7
   H2O + Acetylphosphate => Phosphate + Acetate + H+  (cytosol_0)
   Genes: Lelliottia_amnigena_S32_bc32__testmultiplegenomes.RAST.CDS.815 or Lelliottia_amnigena_S32_bc32__testmultiplegenomes.RAST.CDS.3981

Genes: Lelliottia_amnigena_S32_bc32__testmultiplegenomes.RAST.CDS.4535, Lelliottia_amnigena_S32_bc32__testmultiplegenomes.RAST.CDS.429, Lelliottia_amnigena_S32_bc32__testmultiplegenomes.RAST.CDS.2794, Lelliottia_amnigena_S32_bc32__testmultiplegenomes.RAST.CDS.33, Lelliottia_amnigena_S32_bc32__testmultiplegenomes.RAST.CDS.4619, Lelliottia_amnigena_S32_bc32__testmultiplegenomes.RAST.CDS.4621, Lelliottia_amnigena_S32_bc32__testmultiplegenomes.RAST.CDS.4620, Lelliottia_amnigena_S32_bc32__testmultiplegenomes.RAST.CDS.4618, Lelliottia_amnigena_S32_bc32__testmultiplegenomes.RAST.CDS.5633, Lelliottia_amnigena_S32_bc32__testmultiplegenomes.RAST.CDS.4348, Lelliottia_amnigena_S32_bc32__testmultiplegenomes.RAST.CDS.1624, Lelliottia_amnigena_S32_bc32__testmultiplegenomes.RAST.CDS.3443, Lelliottia_amnigena_S32_bc32__testmultiplegenomes.RAST.CDS.1002, Lelliottia_amnigena_S32_bc32__testmultiplegenomes.RAST.CDS.898, Lelliottia_amnigena_S32_bc32__testmultiplegenomes.RAST.CDS.2304, Lelliottia_amnigena_S32_bc32__testmultiplegenomes.RAST.CDS.2306, Lelliottia_amnigena_S32_bc32__testmultiplegenomes.RAST.CDS.2305, Lelliottia_amnigena_S32_bc32__testmultiplegenomes.RAST.CDS.340, Lelliottia_amnigena_S32_bc32__testmultiplegenomes.RAST.CDS.2434, Lelliottia_amnigena_S32_bc32__testmultiplegenomes.RAST.CDS.2732, Lelliottia_amnigena_S32_bc32__testmultiplegenomes.RAST.CDS.6, Lelliottia_amnigena_S32_bc32__testmultiplegenomes.RAST.CDS.5, Lelliottia_amnigena_S32_bc32__testmultiplegenomes.RAST.CDS.2416, Lelliottia_amnigena_S32_bc32__testmultiplegenomes.RAST.CDS.815, Lelliottia_amnigena_S32_bc32__testmultiplegenomes.RAST.CDS.3981